A KEGG organism pathway
Organism: Tessaracoccus aquimaris (Prokaryotes > Bacteria > Actinomycetota > Tessaracoccus)
The steps and any description are KEGG's general ones. This genome's genes are matched to them by orthology.

[Reaction sequence 1]
1. 2-Oxoglutarate + Enzyme N6-(lipoyl)lysine => [Dihydrolipoyllysine-residue succinyltransferase] S-succinyldihydrolipoyllysine. 2-Oxoglutarate + Thiamin diphosphate <=> 3-Carboxy-1-hydroxypropyl-ThPP + CO2 (R00621, EC 1.2.4.2). Catalysed by multifunctional 2-oxoglutarate metabolism enzyme: kgd (BW730_06720). Then: 3-Carboxy-1-hydroxypropyl-ThPP + Enzyme N6-(lipoyl)lysine <=> [Dihydrolipoyllysine-residue succinyltransferase] S-succinyldihydrolipoyllysine + Thiamin diphosphate (R03316, EC 1.2.4.2). Catalysed by multifunctional 2-oxoglutarate metabolism enzyme: kgd. Alternatively: 2-Oxoglutarate + Enzyme N6-(lipoyl)lysine <=> [Dihydrolipoyllysine-residue succinyltransferase] S-succinyldihydrolipoyllysine + CO2 (R01700, EC 1.2.4.2). Catalysed by multifunctional 2-oxoglutarate metabolism enzyme: kgd.
2. [Dihydrolipoyllysine-residue succinyltransferase] S-succinyldihydrolipoyllysine <=> Succinyl-CoA + Enzyme N6-(dihydrolipoyl)lysine. Succinyl-CoA + Enzyme N6-(dihydrolipoyl)lysine <=> CoA + [Dihydrolipoyllysine-residue succinyltransferase] S-succinyldihydrolipoyllysine (R02570, EC 2.3.1.61). Catalysed by multifunctional 2-oxoglutarate metabolism enzyme: kgd.
3. Enzyme N6-(dihydrolipoyl)lysine <=> Enzyme N6-(lipoyl)lysine. Enzyme N6-(dihydrolipoyl)lysine + NAD+ <=> Enzyme N6-(lipoyl)lysine + NADH + H+ (R07618, EC 1.8.1.4). Catalysed by dihydrolipoyl dehydrogenase: BW730_05425, BW730_08370, BW730_12040.
- Alternative to steps 1-2: 2-Oxoglutarate <=> Succinyl-CoA. 2 Reduced ferredoxin + Succinyl-CoA + CO2 + 2 H+ <=> 2 Oxidized ferredoxin + 2-Oxoglutarate + CoA (R01197, EC 1.2.7.11, 1.2.7.3). Catalysed by 2-oxoglutarate/2-oxoacid ferredoxin oxidoreductase subunit alpha: BW730_01385.
4. Succinyl-CoA <=> Succinate. ATP + Succinate + CoA <=> ADP + Orthophosphate + Succinyl-CoA (R00405, EC 6.2.1.5). Catalysed by succinyl-CoA synthetase alpha subunit: BW730_09825; succinyl-CoA synthetase beta subunit: BW730_09830. Alternatively: Succinyl-CoA + Acetate <=> Acetyl-CoA + Succinate (R10343, EC 2.8.3.18). Catalysed by succinyl-CoA:acetate CoA-transferase: BW730_17470.
5. Succinate <=> Fumarate. Quinone + Succinate <=> Hydroquinone + Fumarate (R02164, EC 1.3.5.1). Catalysed by succinate dehydrogenase flavoprotein subunit: sdhA (BW730_02680), sdhA (BW730_14735); succinate dehydrogenase iron-sulfur subunit: BW730_02685, BW730_14730; succinate dehydrogenase cytochrome b subunit: BW730_02675, BW730_14740.
6. Fumarate <=> (S)-Malate. (S)-Malate <=> Fumarate + H2O (R01082, EC 4.2.1.2). Catalysed by fumarate hydratase, class II: BW730_12425.
7. (S)-Malate <=> Oxaloacetate. (S)-Malate + NAD+ <=> Oxaloacetate + NADH + H+ (R00342, EC 1.1.1.37). Catalysed by malate dehydrogenase: BW730_09745.

[Reaction sequence 2]
1. Pyruvate + Thiamin diphosphate => 2-(alpha-Hydroxyethyl)thiamine diphosphate. Pyruvate + Thiamin diphosphate <=> 2-(alpha-Hydroxyethyl)thiamine diphosphate + CO2 (R00014, EC 1.2.4.1). Catalysed by pyruvate dehydrogenase E1 component: BW730_04785.
2. 2-(alpha-Hydroxyethyl)thiamine diphosphate + Enzyme N6-(lipoyl)lysine <=> [Dihydrolipoyllysine-residue acetyltransferase] S-acetyldihydrolipoyllysine + Thiamin diphosphate (R03270, EC 1.2.4.1). Catalysed by pyruvate dehydrogenase E1 component: BW730_04785.
3. [Dihydrolipoyllysine-residue acetyltransferase] S-acetyldihydrolipoyllysine <=> Acetyl-CoA + Enzyme N6-(dihydrolipoyl)lysine. Acetyl-CoA + Enzyme N6-(dihydrolipoyl)lysine <=> CoA + [Dihydrolipoyllysine-residue acetyltransferase] S-acetyldihydrolipoyllysine (R02569, EC 2.3.1.12). Catalysed by pyruvate dehydrogenase E2 component (dihydrolipoyllysine-residue acetyltransferase): BW730_12045.
- Alternative to steps 1-3: Pyruvate => Acetyl-CoA. Pyruvate + CoA + NAD+ <=> Acetyl-CoA + CO2 + NADH + H+ (R00209, EC 1.2.1.104). Catalysed by pyruvate dehydrogenase E1 component: BW730_04785; dihydrolipoyl dehydrogenase: BW730_05425, BW730_08370, BW730_12040; pyruvate dehydrogenase E2 component (dihydrolipoyllysine-residue acetyltransferase): BW730_12045. Alternatively: 2 Reduced ferredoxin + Acetyl-CoA + CO2 + 2 H+ <=> 2 Oxidized ferredoxin + Pyruvate + CoA (R01196, EC 1.2.7.1, 1.2.7.11). Catalysed by 2-oxoglutarate/2-oxoacid ferredoxin oxidoreductase subunit alpha: BW730_01385; pyruvate-ferredoxin/flavodoxin oxidoreductase: BW730_11580. Alternatively: Pyruvate + CoA + Oxidized flavodoxin <=> Acetyl-CoA + CO2 + Reduced flavodoxin (R10866, EC 1.2.8.1). Catalysed by pyruvate-ferredoxin/flavodoxin oxidoreductase: BW730_11580.
4. Enzyme N6-(dihydrolipoyl)lysine <=> Enzyme N6-(lipoyl)lysine. Reaction R07618 (BW730_05425, BW730_08370, BW730_12040), as in step 3 of reaction sequence 1.

[Reaction sequence 3 (genes listed for only part of it)]
1. Acetyl-CoA + Oxaloacetate <=> Citrate. Citrate + CoA <=> Acetyl-CoA + H2O + Oxaloacetate (R00351, EC 2.3.3.1). Catalysed by citrate synthase: BW730_04605, BW730_12960.
2. Citrate <=> Isocitrate. Reaction R01325 then R01900 or R01324. No gene is listed for this step.
3. Isocitrate => 2-Oxoglutarate. Isocitrate + NADP+ <=> Oxalosuccinate + NADPH + H+ (R01899, EC 1.1.1.42). Catalysed by isocitrate dehydrogenase: BW730_00985. Then: Oxalosuccinate <=> 2-Oxoglutarate + CO2 (R00268, EC 1.1.1.42). Catalysed by isocitrate dehydrogenase: BW730_00985. Alternatively: Isocitrate + NADP+ <=> 2-Oxoglutarate + CO2 + NADPH + H+ (R00267, EC 1.1.1.42). Catalysed by isocitrate dehydrogenase: BW730_00985.
4. 2-Oxoglutarate + Enzyme N6-(lipoyl)lysine => [Dihydrolipoyllysine-residue succinyltransferase] S-succinyldihydrolipoyllysine. Reaction R00621 (kgd), as in step 1 of reaction sequence 1. Then: Reaction R03316 (kgd), as in step 1 of reaction sequence 1. Alternatively: Reaction R01700 (kgd), as in step 1 of reaction sequence 1.
5. [Dihydrolipoyllysine-residue succinyltransferase] S-succinyldihydrolipoyllysine <=> Succinyl-CoA + Enzyme N6-(dihydrolipoyl)lysine. Reaction R02570 (kgd), as in step 2 of reaction sequence 1.
6. Enzyme N6-(dihydrolipoyl)lysine <=> Enzyme N6-(lipoyl)lysine. Reaction R07618 (BW730_05425, BW730_08370, BW730_12040), as in step 3 of reaction sequence 1.
- Alternative to steps 4-5: 2-Oxoglutarate <=> Succinyl-CoA. Reaction R01197 (BW730_01385), as in the alternative to steps 1-2 of reaction sequence 1.
7. Succinyl-CoA <=> Succinate. Reaction R00405 (BW730_09825, BW730_09830), as in step 4 of reaction sequence 1. Alternatively: Reaction R10343 (BW730_17470), as in step 4 of reaction sequence 1.
8. Succinate <=> Fumarate. Reaction R02164 (sdhA, BW730_02685, BW730_14730, BW730_02675, BW730_14740), as in step 5 of reaction sequence 1.
9. Fumarate <=> (S)-Malate. Reaction R01082 (BW730_12425), as in step 6 of reaction sequence 1.
10. (S)-Malate <=> Oxaloacetate. Reaction R00342 (BW730_09745), as in step 7 of reaction sequence 1.

[Further reactions]
- Pyruvate => Oxaloacetate. ATP + Pyruvate + HCO3- <=> ADP + Orthophosphate + Oxaloacetate (R00344, EC 6.4.1.1). Catalysed by pyruvate carboxylase: BW730_11630.

Name of this pathway: Citrate cycle (TCA cycle) - Tessaracoccus aquimaris
KEGG pathway tes00020
Class: Metabolism > Carbohydrate metabolism

[Modules complete in this genome]
- Citrate cycle, second carbon oxidation, 2-oxoglutarate => oxaloacetate (M00011)
- Pyruvate oxidation, pyruvate => acetyl-CoA (M00307)
